Organism: Citrus clementina
Source: MapMan bin assignment (PLAZA 5.0)

Genes assigned to this bin (3):
- LOC18032705 (ribonucleoside-diphosphate reductase small chain A)
- LOC18037158 (ribonucleoside-diphosphate reductase small chain)
- LOC18044924 (ribonucleoside-diphosphate reductase small chain)

MapMan bin: Nucleotide metabolism > deoxynucleotides > biosynthesis > ribonucleoside-diphosphate reductase heterodimer > small subunit
Identifier: 6.3.1.1.2
Parent bin: Nucleotide metabolism > deoxynucleotides > biosynthesis > ribonucleoside-diphosphate reductase heterodimer
